MapMan bin: DNA damage response > base excision repair (BER) > DNA phosphatase (ZDP)
Species: Micromonas commoda
Database: MapMan bin assignment (PLAZA 5.0)
Identifier: 14.5.6
Parent bin: DNA damage response > base excision repair (BER)

Genes assigned to this bin (1):
- MCO04G542
